# Vitamin B6 metabolism - Pseudomonas trivialis
KEGG pathway ptv00750
Organism: Pseudomonas trivialis (Prokaryotes > Bacteria > other Gammaproteobacteria > Pseudomonas)
Derived from the reference map by orthology, which does not show that the pathway is active here.
Class: Metabolism > Metabolism of cofactors and vitamins

## Pyridoxal phosphate biosynthesis, erythrose-4P => pyridoxal-P (module M00124, complete in this genome)
Step 1: D-Erythrose 4-phosphate <=> 4-Phospho-D-erythronate. D-Erythrose 4-phosphate + NAD+ + H2O <=> 4-Phospho-D-erythronate + NADH + H+ (R01825, EC 1.2.1.72). Catalysed by D-erythrose 4-phosphate dehydrogenase: gapA (AA957_16520).
Step 2: 4-Phospho-D-erythronate <=> 2-Oxo-3-hydroxy-4-phosphobutanoate. 4-Phospho-D-erythronate + NAD+ <=> 2-Oxo-3-hydroxy-4-phosphobutanoate + NADH + H+ (R04210, EC 1.1.1.290). Catalysed by erythronate-4-phosphate dehydrogenase: AA957_06385.
Step 3: 2-Oxo-3-hydroxy-4-phosphobutanoate <=> O-Phospho-4-hydroxy-L-threonine. O-Phospho-4-hydroxy-L-threonine + 2-Oxoglutarate <=> 2-Oxo-3-hydroxy-4-phosphobutanoate + L-Glutamate (R05085, EC 2.6.1.52). Catalysed by phosphoserine aminotransferase: AA957_05955.
Step 4: O-Phospho-4-hydroxy-L-threonine => 2-Amino-3-oxo-4-phosphonooxybutyrate. O-Phospho-4-hydroxy-L-threonine + NAD+ <=> 2-Amino-3-oxo-4-phosphonooxybutyrate + NADH + H+ (R05681, EC 1.1.1.262). Catalysed by 4-hydroxythreonine-4-phosphate dehydrogenase: AA957_17135.
Step 5: 2-Amino-3-oxo-4-phosphonooxybutyrate => 3-Amino-2-oxopropyl phosphate. 2-Amino-3-oxo-4-phosphonooxybutyrate <=> 3-Amino-2-oxopropyl phosphate + CO2 (R07406, EC 1.1.1.262). Catalysed by 4-hydroxythreonine-4-phosphate dehydrogenase: AA957_17135.
Step 6: 3-Amino-2-oxopropyl phosphate => Pyridoxine phosphate. 3-Amino-2-oxopropyl phosphate + 1-Deoxy-D-xylulose 5-phosphate <=> Pyridoxine phosphate + Orthophosphate + 2 H2O (R05838, EC 2.6.99.2). Catalysed by pyridoxine 5-phosphate synthase: AA957_08675.
Step 7: Pyridoxine phosphate => Pyridoxal phosphate. Pyridoxine phosphate + Oxygen <=> Hydrogen peroxide + Pyridoxal phosphate (R00278, EC 1.4.3.5). Catalysed by pyridoxamine 5'-phosphate oxidase: AA957_07470, AA957_26650.

## Further reactions
  O-Phospho-4-hydroxy-L-threonine => 4-Hydroxy-L-threonine. O-Phospho-4-hydroxy-L-threonine + H2O <=> 4-Hydroxy-L-threonine + Orthophosphate (R05086, EC 4.2.3.1). Catalysed by threonine synthase: AA957_03540, AA957_19850.
  Pyridoxal => Pyridoxal phosphate. ATP + Pyridoxal <=> ADP + Pyridoxal phosphate (R00174, EC 2.7.1.35). Catalysed by pyridoxine kinase: AA957_14710.
  Pyridoxine <=> Pyridoxal. Pyridoxine + Oxygen <=> Pyridoxal + Hydrogen peroxide (R01711, EC 1.4.3.5). Catalysed by pyridoxamine 5'-phosphate oxidase: AA957_07470, AA957_26650.
  Pyridoxine => Pyridoxine phosphate. ATP + Pyridoxine <=> ADP + Pyridoxine phosphate (R01909, EC 2.7.1.35). Catalysed by pyridoxine kinase: AA957_14710.
  Pyridoxamine phosphate => Pyridoxal phosphate. Pyridoxamine phosphate + H2O + Oxygen <=> Pyridoxal phosphate + Ammonia + Hydrogen peroxide (R00277, EC 1.4.3.5). Catalysed by pyridoxamine 5'-phosphate oxidase: AA957_07470, AA957_26650.
  Pyridoxamine <=> Pyridoxal. Pyridoxamine + H2O + Oxygen <=> Pyridoxal + Ammonia + Hydrogen peroxide (R01710, EC 1.4.3.5). Catalysed by pyridoxamine 5'-phosphate oxidase: AA957_07470, AA957_26650.
  Pyridoxamine => Pyridoxamine phosphate. ATP + Pyridoxamine <=> ADP + Pyridoxamine phosphate (R02493, EC 2.7.1.35). Catalysed by pyridoxine kinase: AA957_14710.

## Modules complete in this genome
  Pyridoxal phosphate biosynthesis, erythrose-4P => pyridoxal-P (M00124)
